MapMan bin: Protein translocation > nucleus > nucleocytoplasmic transport > nuclear pore complex (NPC) > cytoplasmic filaments > nucleoporin (CG1)
Species: Brassica napus
Database: MapMan bin assignment (PLAZA 5.0)
Identifier: 23.5.1.1.7.2
Parent bin: Protein translocation > nucleus > nucleocytoplasmic transport > nuclear pore complex (NPC) > cytoplasmic filaments

Genes assigned to this bin (2):
- A07p40900
- C06p49330
